Lipid IV(A) biosynthesis in Paraburkholderia phymatum STM815

Class: Glycolipid biosynthesis. Proteins placed by automatic annotation (unreviewed entries).

Sub-pathway: lipid IV(A) from (3R)-3-hydroxytetradecanoyl-[acyl-carrier-protein] and UDP-N-acetyl-alpha-D-glucosamine
Step 4 of 6: UDP-2,3-diacylglucosamine diphosphatase (EC 3.6.1.54). Genes: lpxH (Bphy_1394, B2JIS5)
  UDP-2-N,3-O-bis[(3R)-3-hydroxytetradecanoyl]-alpha-D-glucosamine + H2O = 2-N,3-O-bis[(3R)-3-hydroxytetradecanoyl]-alpha-D-glucosaminyl 1-phosphate + UMP + 2 H(+) [RHEA:25213]
Step 6 of 6: tetraacyldisaccharide 4'-kinase (EC 2.7.1.130). Genes: lpxK (Bphy_0538, B2JDV4)
  a lipid A disaccharide + ATP = a lipid IVA + ADP + H(+) [RHEA:67840]
